Organism: Legionella drozanskii LLAP-1. Proteins placed by automatic annotation (unreviewed entries).

Member: 6-carboxytetrahydropterin synthase (EC 4.1.2.50). Genes: Ldro_2922 (A0A0W0SMZ8), Ldro_1672 (A0A0W0SYP5)
  7,8-dihydroneopterin 3'-triphosphate + H2O = 6-carboxy-5,6,7,8-tetrahydropterin + triphosphate + acetaldehyde + 2 H(+) [RHEA:27966]
Member: 7-carboxy-7-deazaguanine synthase (EC 4.3.99.3). Genes: queE (Ldro_1063, A0A0W0SVX2)
  6-carboxy-5,6,7,8-tetrahydropterin + H(+) = 7-carboxy-7-carbaguanine + NH4(+) [RHEA:27974]
Member: 7-cyano-7-deazaguanine synthase (EC 6.3.4.20). Genes: queC (Ldro_1722, A0A0W0SXL1)
  7-carboxy-7-carbaguanine + NH4(+) + 2 ATP = 7-cyano-7-carbaguanine + 2 AMP + 2 diphosphate + 2 H(+) [RHEA:27982]

Pathway: 7-cyano-7-deazaguanine biosynthesis (purine metabolism) in Legionella drozanskii LLAP-1.
